Menaquinone biosynthesis in Berkelbacteria bacterium GW2011 GWE1 39 12

Genome GCA_001029735.1 (Other_Bacteria); 1 of 12 orthologous groups present.

- MenH, 2-succinyl-6-hydroxy-2,4-cyclohexadiene-1-carboxylate synthase (COG0596; EC 4.2.99.20): UT28_C0001G0084 (AKM81903.1, 334 aa)
Not found in this genome: MenF (COG1169), MenD (COG1165), MenC (COG1441), MenE/FadK (COG0318), MenB (COG0447), FadM (COG0824), MenA (COG1575), MqnA (COG1427), Add (COG1816), MtnN (COG0775), MqnD (COG2107)
